L-arabinose degradation via L-arabinitol in Cladophialophora carrionii

Class: Carbohydrate degradation. Proteins placed by automatic annotation (unreviewed entries).

Sub-pathway: D-xylulose 5-phosphate from L-arabinose (fungal route)
Step 4 of 5: D-xylulose reductase (EC 1.1.1.9). Genes: xdhA (CLCR_04168, A0A1C1CHG2), xdhA (CLCR_07319, A0A1C1CNB1)
  xylitol + NAD(+) = D-xylulose + NADH + H(+) [RHEA:20433]
